# Arginine biosynthesis - Anoxybacillus sp. PDR2
KEGG pathway and00220
Organism: Anoxybacillus sp. PDR2 (Prokaryotes > Bacteria > Bacilli > Anoxybacillus)
The steps and any description are KEGG's general ones. This genome's genes are matched to them by orthology.
Class: Metabolism > Amino acid metabolism

## Ornithine biosynthesis, glutamate => ornithine (module M00028, complete in this genome)
1. L-Glutamate => N-Acetyl-L-glutamate. Acetyl-CoA + L-Glutamate <=> CoA + N-Acetyl-L-glutamate (R00259, EC 2.3.1.1). Catalysed by glutamate N-acetyltransferase / amino-acid N-acetyltransferase: argJ (GRQ40_04145).
2. N-Acetyl-L-glutamate => N-Acetyl-L-glutamate 5-phosphate. ATP + N-Acetyl-L-glutamate <=> ADP + N-Acetyl-L-glutamate 5-phosphate (R02649, EC 2.7.2.8). Catalysed by acetylglutamate kinase: argB (GRQ40_04150).
3. N-Acetyl-L-glutamate 5-phosphate => N-Acetyl-L-glutamate 5-semialdehyde. N-Acetyl-L-glutamate 5-semialdehyde + Orthophosphate + NADP+ <=> N-Acetyl-L-glutamate 5-phosphate + NADPH + H+ (R03443, EC 1.2.1.38). Catalysed by N-acetyl-gamma-glutamyl-phosphate reductase: GRQ40_04140.
4. N-Acetyl-L-glutamate 5-semialdehyde => N-Acetylornithine. N-Acetylornithine + 2-Oxoglutarate <=> N-Acetyl-L-glutamate 5-semialdehyde + L-Glutamate (R02283, EC 2.6.1.11). Catalysed by acetylornithine/N-succinyldiaminopimelate aminotransferase: GRQ40_04155.
5. N-Acetylornithine => L-Ornithine. N-Acetylornithine + H2O <=> Acetate + L-Ornithine (R00669, EC 3.5.1.16). Catalysed by acetylornithine deacetylase: GRQ40_09910. Alternatively: N-Acetylornithine + L-Glutamate <=> L-Ornithine + N-Acetyl-L-glutamate (R02282, EC 2.3.1.35). Catalysed by glutamate N-acetyltransferase / amino-acid N-acetyltransferase: argJ.

## Arginine biosynthesis, ornithine => arginine (module M00844, complete in this genome)
1. Carbamoyl phosphate + L-Ornithine => L-Citrulline. Carbamoyl phosphate + L-Ornithine <=> Orthophosphate + L-Citrulline (R01398, EC 2.1.3.3). Catalysed by ornithine carbamoyltransferase: argF (GRQ40_04170).
2. L-Citrulline + L-Aspartate => N-(L-Arginino)succinate. ATP + L-Citrulline + L-Aspartate <=> AMP + Diphosphate + N-(L-Arginino)succinate (R01954, EC 6.3.4.5). Catalysed by argininosuccinate synthase: GRQ40_14630.
3. N-(L-Arginino)succinate => L-Arginine + Fumarate. N-(L-Arginino)succinate <=> Fumarate + L-Arginine (R01086, EC 4.3.2.1). Catalysed by argininosuccinate lyase: argH (GRQ40_14625).

## Ornithine-ammonia cycle (module M00978, partly present)
1. Ammonia => L-Glutamine. ATP + L-Glutamate + Ammonia <=> ADP + Orthophosphate + L-Glutamine (R00253, EC 6.3.1.2). Catalysed by glutamine synthetase: glnA (GRQ40_07310), glnA (GRQ40_09565).
2. L-Glutamine => Carbamoyl phosphate. 2 ATP + L-Glutamine + HCO3- + H2O <=> 2 ADP + Orthophosphate + L-Glutamate + Carbamoyl phosphate (R00575, EC 6.3.5.5). Catalysed by carbamoyl-phosphate synthase large subunit: GRQ40_04165, carB (GRQ40_06355); carbamoyl-phosphate synthase small subunit: GRQ40_04160, carA (GRQ40_06350).
3. Carbamoyl phosphate => L-Citrulline. Reaction R01398 (argF), as in step 1 of module M00844.
4. L-Citrulline => N-(L-Arginino)succinate. Reaction R01954 (GRQ40_14630), as in step 2 of module M00844.
5. N-(L-Arginino)succinate => L-Arginine. Reaction R01086 (argH), as in step 3 of module M00844.
6. L-Arginine => CO2 + Ammonia. Reaction R13308. No gene is listed for this step.

## Further reactions
  N-Acetyl-L-citrulline => L-Citrulline. N-Acetyl-L-citrulline + H2O <=> Acetate + L-Citrulline (R09107, EC 3.5.1.16). Catalysed by acetylornithine deacetylase: GRQ40_09910.
  L-Arginine => L-Ornithine + Urea. L-Arginine + H2O <=> L-Ornithine + Urea (R00551, EC 3.5.3.1). Catalysed by arginase: rocF (GRQ40_01015).
  L-Glutamate <=> Ammonia. L-Glutamate + NAD+ + H2O <=> 2-Oxoglutarate + Ammonia + NADH + H+ (R00243, EC 1.4.1.2). Catalysed by glutamate dehydrogenase: GRQ40_11970.
  L-Arginine <=> L-Citrulline. 2 L-Arginine + 3 Reduced flavodoxin + 4 Oxygen <=> 2 L-Citrulline + 2 Nitric oxide + 3 Oxidized flavodoxin + 4 H2O (R11711, EC 1.14.14.47). Catalysed by nitric-oxide synthase, bacterial: GRQ40_02370.
  L-Glutamine => Ammonia. L-Glutamine + H2O <=> L-Glutamate + Ammonia (R00256, EC 3.5.1.2, 6.3.5.5). Catalysed by glutaminase: glsA (GRQ40_04995); carbamoyl-phosphate synthase large subunit: GRQ40_04165, carB; carbamoyl-phosphate synthase small subunit: GRQ40_04160, carA; phosphoribosylformylglycinamidine synthase subunit PurQ / glutaminase: purQ (GRQ40_01900).
  2-Oxoglutarate => L-Glutamate. L-Aspartate + 2-Oxoglutarate <=> Oxaloacetate + L-Glutamate (R00355, EC 2.6.1.1). Catalysed by aspartate aminotransferase: GRQ40_11630.

## Compounds on the reference map, across all species
CO2; Ammonia; L-Glutamate; 2-Oxoglutarate; L-Aspartate; L-Arginine; L-Glutamine; L-Ornithine; Urea; Fumarate; Carbamoyl phosphate; HCO3-; L-Citrulline; N-Acetylornithine; N-Acetyl-L-glutamate; Urea-1-carboxylate; N-Acetyl-L-glutamate 5-semialdehyde; N-(L-Arginino)succinate; N-Acetyl-L-glutamate 5-phosphate; N-Acetyl-L-citrulline; LysW-L-glutamate; LysW-L-glutamyl 5-phosphate; LysW-L-glutamate 5-semialdehyde; LysW-L-ornithine

## Modules complete in this genome
  Ornithine biosynthesis, glutamate => ornithine (M00028)
  Arginine biosynthesis, ornithine => arginine (M00844)

## Related pathways
  Citrate cycle (TCA cycle); Pyrimidine metabolism; Alanine, aspartate and glutamate metabolism; Arginine and proline metabolism; D-Amino acid metabolism; Nitrogen metabolism
